Organism: Sorghum bicolor
Source: MapMan bin assignment (PLAZA 5.0)

Genes assigned to this bin (1):
- LOC8059951 (uncharacterized LOC8059951)

MapMan bin: Protein homeostasis > proteolysis > metallopeptidase activities > M8-class metalloprotease (Leishmanolysin)
Identifier: 19.4.5.2
Parent bin: Protein homeostasis > proteolysis > metallopeptidase activities
